Selenocompound metabolism - Methanobrevibacter arboriphilus
KEGG pathway maro00450
Organism: Methanobrevibacter arboriphilus (Prokaryotes > Archaea > Methanobacteriota > Methanobrevibacter)
Projected from a reference pathway through KEGG orthologs, so not all of it need apply to this organism.
Only part of this genome's gene assignments is listed here.
Class: Metabolism > Metabolism of other amino acids

Reactions
L-Selenocysteine => L-Alanine + Hydrogen selenide. L-Selenocysteine + Reduced acceptor <=> Hydrogen selenide + L-Alanine + Acceptor (R03599, EC 4.4.1.16). Catalysed by cysteine desulfurase / selenocysteine lyase: MarbSA_12290.
L-Seryl-tRNA(Sec) + Selenophosphoric acid => L-Selenocysteinyl-tRNA(Sec). L-Seryl-tRNA(Sec) + Selenophosphoric acid <=> L-Selenocysteinyl-tRNA(Sec) + Orthophosphate (R08219, EC 2.9.1.1). Catalysed by L-seryl-tRNA(Ser) seleniumtransferase: MarbSA_06770.
L-Selenocystathionine => Selenohomocysteine. L-Selenocystathionine + H2O <=> Selenohomocysteine + Ammonia + Pyruvate (R04941, EC 4.4.1.13). Catalysed by cysteine-S-conjugate beta-lyase: MarbSA_19340.
Selenohomocysteine => L-Selenomethionine. Selenohomocysteine + 5-Methyltetrahydropteroyltri-L-glutamate <=> L-Selenomethionine + Tetrahydropteroyltri-L-glutamate (R09365, EC 2.1.1.14). Catalysed by 5-methyltetrahydropteroyltriglutamate--homocysteine methyltransferase: MarbSA_19870.
L-Selenomethionine => Selenomethionyl-tRNA(Met). ATP + L-Selenomethionine + tRNA(Met) <=> AMP + Diphosphate + Selenomethionyl-tRNA(Met) (R04773, EC 6.1.1.10). Catalysed by methionyl-tRNA synthetase: MarbSA_04880.
Selenite => Hydrogen selenide. Hydrogen selenide + 3 NADP+ + 3 H2O <=> Selenite + 3 NADPH + 5 H+ (R03596, EC 1.8.1.9). Catalysed by thioredoxin reductase (NADPH): MarbSA_03630.
Methylselenic acid => Methaneselenol. 2 NADPH + 2 H+ + Methylselenic acid <=> 2 NADP+ + 2 H2O + Methaneselenol (R09372, EC 1.8.1.9). Catalysed by thioredoxin reductase (NADPH): MarbSA_03630.
